# Lipid metabolism > fatty acid biosynthesis > endoplasmic reticulum-localized fatty acid elongase (FAE) system > very long chain fatty acid elongation

Organism: Glycine max
Source: MapMan bin assignment (PLAZA 5.0)

Lipid metabolism > fatty acid biosynthesis > endoplasmic reticulum-localized fatty acid elongase (FAE) system > very long chain fatty acid elongation > catalytic protein (CER2) (4):
- LOC100782113 (protein ECERIFERUM 2)
- LOC100789605 (protein ECERIFERUM 26)
- LOC100814097 (protein ECERIFERUM 2)
- LOC100819144 (HXXXD-type acyl-transferase family protein)

Identifier: 5.1.6.2
Parent bin: Lipid metabolism > fatty acid biosynthesis > endoplasmic reticulum-localized fatty acid elongase (FAE) system
Child terms with annotated genes: Lipid metabolism > fatty acid biosynthesis > endoplasmic reticulum-localized fatty acid elongase (FAE) system > very long chain fatty acid elongation > catalytic protein (CER2) (4)
